Organism: Calamus simplicifolius
Source: MapMan bin assignment (PLAZA 5.0)

Genes assigned to this bin (1):
- CALSI_Maker00017176

MapMan bin: Photosynthesis > photophosphorylation > ATP synthase complex > assembly > assembly factor (CGL160)
Identifier: 1.1.9.3.1
Parent bin: Photosynthesis > photophosphorylation > ATP synthase complex > assembly
